# Phvul.010G056000 targets

Organism: Phaseolus vulgaris
Source: PlantRegMap
Method: promoter scan with the factor's binding motif, no further support

Genes with the motif in their promoter (193):
Phvul.001G262400, Phvul.008G184600, Phvul.003G010600, Phvul.008G198900, Phvul.010G094000, Phvul.009G231000, Phvul.005G077100, Phvul.011G162100, Phvul.002G267500, Phvul.008G266600, Phvul.002G175200, Phvul.001G183300, Phvul.007G230900, Phvul.005G153300, Phvul.002G301800, Phvul.010G141800, Phvul.002G104900, Phvul.011G062500, Phvul.001G062500, Phvul.003G261600, Phvul.009G024800, Phvul.008G131400, Phvul.009G006300, Phvul.003G280100, Phvul.002G261900,
Phvul.004G104200, Phvul.007G054600, Phvul.006G085200, Phvul.008G197700, Phvul.008G197800, Phvul.006G109000, Phvul.006G105800, Phvul.002G139000, Phvul.006G041800, Phvul.010G160200, Phvul.008G239800, Phvul.007G184800, Phvul.011G059500, Phvul.002G317100, Phvul.001G001500, Phvul.007G133300, Phvul.004G002300, Phvul.008G275900, Phvul.007G042400, Phvul.005G159600, Phvul.007G217600, Phvul.001G262800, Phvul.003G057500, Phvul.011G179800, Phvul.006G114500,
Phvul.002G264000, Phvul.001G084000, Phvul.008G021800, Phvul.009G192500, Phvul.011G049700, Phvul.003G084700, Phvul.004G156100, Phvul.009G240900, Phvul.009G035200, Phvul.003G032600, Phvul.011G190900, Phvul.006G121700, Phvul.001G231400, Phvul.006G141700, Phvul.009G036100, Phvul.003G135700, Phvul.003G214400, Phvul.007G222000, Phvul.007G280600, Phvul.003G057700, Phvul.002G022600, Phvul.005G182100, Phvul.003G062800, Phvul.007G059500, Phvul.011G136600,
Phvul.002G132700, Phvul.008G198700, Phvul.002G275200, Phvul.007G019500, Phvul.004G134400, Phvul.002G035800, Phvul.004G143400, Phvul.007G162900, Phvul.007G056100, Phvul.005G028300, Phvul.002G301600, Phvul.008G198500, Phvul.011G110200, Phvul.011G028800, Phvul.007G240700, Phvul.004G000700, Phvul.008G198000, Phvul.002G303000, Phvul.002G201100, Phvul.010G070500, Phvul.003G154300, Phvul.005G135400, Phvul.002G134900, Phvul.003G142300, Phvul.002G293500,
Phvul.011G110500, Phvul.004G146900, Phvul.008G198100, Phvul.005G068100, Phvul.008G292800, Phvul.008G288300, Phvul.002G210600, Phvul.005G155800, Phvul.004G124600, Phvul.008G198200, Phvul.006G044100, Phvul.008G165700, Phvul.006G000700, Phvul.001G160200, Phvul.004G063700, Phvul.004G023800, Phvul.010G076000, Phvul.L007100, Phvul.005G024900, Phvul.009G083600, Phvul.009G250200, Phvul.004G049600, Phvul.007G160900, Phvul.001G025800, Phvul.011G139200,
Phvul.003G198100, Phvul.007G114200, Phvul.002G323200, Phvul.008G206900, Phvul.001G062200, Phvul.010G087200, Phvul.011G032300, Phvul.003G245300, Phvul.007G230200, Phvul.006G175800, Phvul.001G035000, Phvul.008G116700, Phvul.007G080500, Phvul.009G212100, Phvul.002G080400, Phvul.003G051600, Phvul.007G109800, Phvul.008G088200, Phvul.003G244600, Phvul.001G034900, Phvul.006G026600, Phvul.011G097500, Phvul.005G047900, Phvul.011G057800, Phvul.002G054300,
Phvul.006G219700, Phvul.002G055600, Phvul.009G075600, Phvul.011G082100, Phvul.001G188900, Phvul.004G021100, Phvul.005G090300, Phvul.001G221500, Phvul.008G076800, Phvul.003G002300, Phvul.002G256000, Phvul.007G106700, Phvul.003G288600, Phvul.007G085500, Phvul.001G221100, Phvul.010G067400, Phvul.011G116900, Phvul.001G062300, Phvul.011G166700, Phvul.011G190000, Phvul.007G171200, Phvul.004G062400, Phvul.008G292300, Phvul.006G126900, Phvul.009G214900,
Phvul.007G244200, Phvul.011G123700, Phvul.009G253500, Phvul.008G179200, Phvul.007G210600, Phvul.002G067700, Phvul.006G096600, Phvul.002G032700, Phvul.005G149400, Phvul.009G038100, Phvul.002G215400, Phvul.004G067900, Phvul.008G201400, Phvul.003G262800, Phvul.010G021100, Phvul.005G061600, Phvul.010G132300, Phvul.011G012000
